Organism: Phytophthora cactorum. Proteins placed by automatic annotation (unreviewed entries).

Other members. Genes: PC110_g22268 (A0A329RBF3), PC110_g13375 (A0A329S0R8), PC110_g13374 (A0A329S163), PC110_g10382 (A0A329S8R0)

Pathway: L-arabinan degradation (glycan metabolism) in Phytophthora cactorum.
